Organism: Acidovorax soli. Proteins placed by automatic annotation (unreviewed entries).

Sub-pathway: L-ornithine and urea from L-arginine
Step 1 of 1: arginase (EC 3.5.3.1). Genes: SAMN05421875_14412 (A0A1H4EYW6), HNP48_000886 (A0A7X0PAC1)
  L-arginine + H2O = urea + L-ornithine [RHEA:20569]

Pathway: urea cycle (nitrogen metabolism) in Acidovorax soli.
